Phosphatidylinositol phosphate biosynthesis in Oceanodroma tethys

Class: Phospholipid metabolism. Proteins placed by automatic annotation (unreviewed entries).

Member: phosphatidylinositol-4,5-bisphosphate 3-kinase (EC 2.7.1.153); phosphatidylinositol 3-kinase (EC 2.7.1.137). Genes: Pik3cd (HYDTET_R06243, A0A7K9M7E2)
  a 1,2-diacyl-sn-glycero-3-phospho-(1D-myo-inositol-4,5-bisphosphate) + ATP = a 1,2-diacyl-sn-glycero-3-phospho-(1D-myo-inositol-3,4,5-trisphosphate) + ADP + H(+) [RHEA:21292]
  a 1,2-diacyl-sn-glycero-3-phospho-(1D-myo-inositol) + ATP = a 1,2-diacyl-sn-glycero-3-phospho-(1D-myo-inositol-3-phosphate) + ADP + H(+) [RHEA:12709]
  1-octadecanoyl-2-(5Z,8Z,11Z,14Z)-eicosatetraenoyl-sn-glycero-3-phospho-1D-myo-inositol 4,5-bisphosphate + ATP = 1-octadecanoyl-2-(5Z,8Z,11Z,14Z-eicosatetraenoyl)-sn-glycero-3-phospho-(1D-myo-inositol 3,4,5-triphosphate) + ADP + H(+) [RHEA:43396]
Member: phosphatidylinositol-4,5-bisphosphate 3-kinase (EC 2.7.1.153); non-specific serine/threonine protein kinase (EC 2.7.11.1); phosphatidylinositol 3-kinase (EC 2.7.1.137); phosphatidylinositol-4-phosphate 3-kinase (EC 2.7.1.154). Genes: Pik3cg (HYDTET_R02302, A0A7K9MP44)
  a 1,2-diacyl-sn-glycero-3-phospho-(1D-myo-inositol-4,5-bisphosphate) + ATP = a 1,2-diacyl-sn-glycero-3-phospho-(1D-myo-inositol-3,4,5-trisphosphate) + ADP + H(+) [RHEA:21292]
  L-seryl-[protein] + ATP = O-phospho-L-seryl-[protein] + ADP + H(+) [RHEA:17989]
  a 1,2-diacyl-sn-glycero-3-phospho-(1D-myo-inositol) + ATP = a 1,2-diacyl-sn-glycero-3-phospho-(1D-myo-inositol-3-phosphate) + ADP + H(+) [RHEA:12709]
  a 1,2-diacyl-sn-glycero-3-phospho-(1D-myo-inositol 4-phosphate) + ATP = a 1,2-diacyl-sn-glycero-3-phospho-(1D-myo-inositol-3,4-bisphosphate) + ADP + H(+) [RHEA:18373]
